Organism: Pukyongiella litopenaei SH-1, genome GCF_003008555.2 (Alphaproteobacteria); 8 of 12 orthologous groups of one pathway present.

- ribA, GTP cyclohydrolase II (COG0807; EC 3.5.4.25): C6Y53_RS11945 (WP_106472626.1, 366 aa), C6Y53_RS16495 (WP_106473444.1, 375 aa)
- ArfB, 2-amino-5-formylamino-6-ribosylaminopyrimidin-4-one 5'-monophosphate deformylase (COG1402; EC 3.5.1.102): C6Y53_RS12205 (WP_106472672.1, 233 aa)
- RibD1, Diaminohydroxyphosphoribosylaminopyrimidine deaminase (COG0117; EC 3.5.4.26): C6Y53_RS18955 (WP_106474207.1, 358 aa)
- RibD2, 5-amino-6-(5-phosphoribosylamino)uracil reductase (COG1985; EC 1.1.1.193): C6Y53_RS18955 (WP_106474207.1, 358 aa)
- RibB, 3,4-dihydroxy-2-butanone 4-phosphate synthase (COG0108; EC 4.1.99.12): C6Y53_RS16495 (WP_106473444.1, 375 aa)
- RibE, 6,7-dimethyl-8-ribityllumazine synthase (COG0054; EC 2.5.1.78): C6Y53_RS16500 (WP_106473445.1, 183 aa)
- RibC, Riboflavin synthase (COG0307; EC 2.5.1.9): C6Y53_RS16490 (WP_106473443.1, 195 aa)
- RibF1, FAD synthase (COG0196; EC 2.7.7.2): C6Y53_RS03645 (WP_106471181.1, 310 aa), C6Y53_RS07060 (WP_106471802.1, 188 aa)
Not found in this genome: gch3 (COG2429), RibCA (COG1731), RifK (COG1339), RibL (COG0615)

Pathway or system: Riboflavin/FAD biosynthesis.
